Organism: Celerinatantimonas diazotrophica, genome GCF_914590485.1 (Gammaproteobacteria); 4 of 8 orthologous groups of one pathway present.

- PdxB, 4-phosphoerythronate dehydrogenase (COG1052; EC 1.1.1.290): LDO33_RS02655 (WP_131914044.1, 336 aa), LDO33_RS03770 (WP_131911230.1, 317 aa), LDO33_RS03925 (WP_131913797.1, 322 aa)
  4-phospho-D-erythronate + NAD(+) = (R)-3-hydroxy-2-oxo-4-phosphooxybutanoate + NADH + H(+)
- dxs, Deoxyxylulose-5-phosphate synthase (COG1154; EC 2.2.1.7): LDO33_RS12360 (WP_131911647.1, 617 aa)
  D-glyceraldehyde 3-phosphate + pyruvate + H(+) = 1-deoxy-D-xylulose 5-phosphate + CO2
- pdxK, Pyridoxal/pyridoxine/pyridoxamine kinase (COG2240; EC 2.7.1.35): LDO33_RS00175 (WP_131913268.1, 287 aa)
  pyridoxal + ATP = pyridoxal 5'-phosphate + ADP + H(+)
- pdxH, Pyridoxine/pyridoxamine 5'-phosphate oxidase (COG0259; EC 1.4.3.5): LDO33_RS05735 (WP_131913775.1, 219 aa)
  (1) pyridoxamine 5'-phosphate + O2 + H2O = pyridoxal 5'-phosphate + H2O2 + NH4(+). (2) pyridoxine 5'-phosphate + O2 = pyridoxal 5'-phosphate + H2O2
Not found in this genome: pdxA (COG1995), pdxJ (COG0854), SNZ1 (COG0214), SNZ2 (COG0311)

Pathway or system: Pyridoxal phosphate biosynthesis.
